Butanoate metabolism in Robiginitalea biformata HTCC2501
Subsystem of EMBL GEMs Robiginitalea biformata HTCC2501, a genome-scale metabolic model of Robiginitalea biformata HTCC2501. It holds 3 reactions and 3 genes.
The model file names no subsystems; reactions are grouped by the subsystem or pathway that their identifiers have in BiGG, VMH, KEGG or MetaCyc, so a group may be only a fragment of its pathway.

1. Acetoin dehydrogenase, EC 1.1.1.303
   Nicotinamide adenine dinucleotide + R Acetoin → H+ + Nicotinamide adenine dinucleotide - reduced + Diacetyl  (cytosol)
   Genes: WP_015755381.1

2. Acetoin dehydrogenase
   Nicotinamide adenine dinucleotide phosphate + R Acetoin → H+ + Nicotinamide adenine dinucleotide phosphate - reduced + Diacetyl  (cytosol)
   Genes: WP_015755381.1

3. HCO3 equilibration reaction, EC 4.2.1.1
   CO2 + H2O ⇌ H+ + Bicarbonate  (cytosol)
   Genes: WP_015753501.1 or WP_015753502.1 (can also be spontaneous)

Genes: WP_015755381.1, WP_015753501.1, WP_015753502.1